Organism: Amycolatopsis balhimycina DSM 5908. Proteins placed by automatic annotation (unreviewed entries).

Sub-pathway: 7,8-dihydroneopterin triphosphate from GTP
Step 1 of 1: GTP cyclohydrolase I (EC 3.5.4.16). Genes: folE (DMA12_33810, A0A428W551), folE (DMA12_23905, A0A428WEZ9)
  GTP + H2O = 7,8-dihydroneopterin 3'-triphosphate + formate + H(+) [RHEA:17473]

Pathway: 7,8-dihydroneopterin triphosphate biosynthesis (cofactor biosynthesis) in Amycolatopsis balhimycina DSM 5908.
